Chorismate biosynthesis in Actinomyces ruminicola

Class: Metabolic intermediate biosynthesis. Proteins placed by automatic annotation (unreviewed entries).

Sub-pathway: chorismate from D-erythrose 4-phosphate and phosphoenolpyruvate
Step 1 of 7: 3-deoxy-7-phosphoheptulonate synthase (EC 2.5.1.54). Genes: SAMN05216355_11226 (A0A1H0DUF9)
  D-erythrose 4-phosphate + phosphoenolpyruvate + H2O = 7-phospho-2-dehydro-3-deoxy-D-arabino-heptonate + phosphate [RHEA:14717]
Step 2 of 7: 3-dehydroquinate synthase (EC 4.2.3.4); shikimate kinase (EC 2.7.1.71). Genes: aroK (SAMN05216355_1066, A0A1H0C5Z5)
  7-phospho-2-dehydro-3-deoxy-D-arabino-heptonate = 3-dehydroquinate + phosphate [RHEA:21968]
  shikimate + ATP = 3-phosphoshikimate + ADP + H(+) [RHEA:13121]
Step 3 of 7: 3-dehydroquinate dehydratase (EC 4.2.1.10). Genes: aroD (SAMN05216355_11088, A0A1H0DH19)
  3-dehydroquinate = 3-dehydroshikimate + H2O [RHEA:21096]
Step 6 of 7: 3-phosphoshikimate 1-carboxyvinyltransferase (EC 2.5.1.19). Genes: aroA (SAMN05216355_11139, A0A1H0DMU8)
  3-phosphoshikimate + phosphoenolpyruvate = 5-O-(1-carboxyvinyl)-3-phosphoshikimate + phosphate [RHEA:21256]
Step 7 of 7: chorismate synthase (EC 4.2.3.5). Genes: aroC (SAMN05216355_1067, A0A1H0C5Z0)
  5-O-(1-carboxyvinyl)-3-phosphoshikimate = chorismate + phosphate [RHEA:21020]
